Valine, leucine and isoleucine biosynthesis in unclassified Lachnoclostridium (metagenomic species pangenome msp_0233)
Subsystem of Gut microbiome atlas model msp_0233, a genome-scale metabolic model of unclassified Lachnoclostridium (metagenomic species pangenome msp_0233). It holds 12 reactions.
The model file names no subsystems; reactions are grouped by the subsystem or pathway that their identifiers have in BiGG, VMH, KEGG or MetaCyc, so a group may be only a fragment of its pathway.

reaction | equation | compartment | EC | gene rule | PMID
rxn00735 | NADH + CO2 + 2-Oxobutyrate ⇌ NAD + D-erythro-3-Methylmalate | cytosol | 1.1.1.85 | - | -
rxn02751 | H2O + Citraconate ⇌ D-erythro-3-Methylmalate | cytosol | - | - | -
rxn00902: 3-Carboxy-3-hydroxy-4-methylpentanoate 3-methyl-2-oxobutanoate-lyase | H2O + Acetyl-CoA + 3-Methyl-2-oxobutanoate → CoA + H+ + 2-Isopropylmalate | cytosol | 2.3.3.13, 4.1.3.12 | - | -
rxn02789: 2-Isopropylmalate hydro-lyase | 2-Isopropylmalate ⇌ H2O + 2-Isopropylmaleate | cytosol | 4.2.1.33 | - | -
rxn02811: 3-Isopropylmalate hydro-lyase | 3-Isopropylmalate ⇌ H2O + 2-Isopropylmaleate | cytosol | 4.2.1.33 | - | -
rxn02749: (R)-2-Methylmalate hydro-lyase | D-Citramalate ⇌ H2O + Citraconate | cytosol | 4.2.1.35 | - | -
rxn03062: 3-Isopropylmalate:NAD+ oxidoreductase | NAD + 3-Isopropylmalate ⇌ NADH + H+ + 2-isopropyl-3-oxosuccinate | cytosol | 1.1.1.85 | - | -
rxn03068: (R)-2,3-Dihydroxy-3-methylbutanoate:NADP+ oxidoreductase | NADPH + H+ + 2-Oxo-3-hydroxyisovalerate → NADP + 2,3-Dihydroxy-isovalerate | cytosol | 1.1.1.86 | - | -
rxn08043: 2-aceto-2-hydroxybutanoate synthase | Pyruvate + H+ + 2-Oxobutyrate → CO2 + 2-Aceto-2-hydroxybutanoate | cytosol | 4.1.3.18 | - | -
rxn03436: (S)-2-Aceto-2-hydroxybutanoate:NADP+ oxidoreductase (isomerizing) | 2-Aceto-2-hydroxybutanoate ⇌ (R)-3-Hydroxy-3-methyl-2-oxopentanoate | cytosol | 1.1.1.86, 5.4.99.3 | - | -
rxn03435: (R)-2,3-Dihydroxy-3-methylpentanoate:NADP+ oxidoreductase | NADPH + H+ + (R)-3-Hydroxy-3-methyl-2-oxopentanoate → NADP + 2,3-Dihydroxy-3-methylvalerate | cytosol | 1.1.1.86 | - | -
rxn03437: (R)-2,3-Dihydroxy-3-methylpentanoate hydro-lyase | 2,3-Dihydroxy-3-methylvalerate → H2O + 3MOP | cytosol | 4.2.1.9 | - | -